One subsystem of AGORA2 Anaerostipes caccae ERR2221104, a genome-scale metabolic model of Anaerostipes caccae ERR2221104, version 2.01: 8 reactions and 11 genes.

- 5-amino-1-(5-phospho-D-ribosyl)imidazole + H2O => 4-Amino-5-hydroxymethyl-2-methylpyrimidine + glycolaldehyde + 0.5 O2 + phosphate in the cytosol. 4-amino-5-hydroxymethyl-2-methylpyrimidine synthetase, encoded by ERR2221104.contigs.RAST.CDS.952.
- 4-Amino-5-hydroxymethyl-2-methylpyrimidine + ATP => 4-Amino-2-methyl-5-phosphomethylpyrimidine + ADP + H+ in the cytosol. hydroxymethylpyrimidine kinase (ATP) (EC 2.7.1.49), encoded by ERR2221104.contigs.RAST.CDS.2562.
- 4-Amino-2-methyl-5-phosphomethylpyrimidine + ATP => 2-Methyl-4-amino-5-hydroxymethylpyrimidine diphosphate + ADP in the cytosol. phosphomethylpyrimidine kinase (EC 2.7.4.7), encoded by ERR2221104.contigs.RAST.CDS.2562.
- 2-Methyl-4-amino-5-hydroxymethylpyrimidine diphosphate + 4-Methyl-5-(2-phosphoethyl)-thiazole + H+ => Diphosphate + Thiamin monophosphate in the cytosol. thiamine-phosphate diphosphorylase (EC 2.5.1.3), encoded by ERR2221104.contigs.RAST.CDS.2563.
- 5-amino-1-(5-phospho-D-ribosyl)imidazole + H2O + NAD+ => 4-Amino-2-methyl-5-phosphomethylpyrimidine + 2 Formate + 3 H+ + NADH in the cytosol. 4-amino-2-methyl-5-phosphomethylpyrimidine synthetase, no gene assigned.
- 4-Methyl-5-(2-hydroxyethyl)-thiazole + ATP => 4-Methyl-5-(2-phosphoethyl)-thiazole + ADP + H+ in the cytosol. hydroxyethylthiazole kinase (EC 2.7.1.50), encoded by ERR2221104.contigs.RAST.CDS.2564.
- ATP + L-cysteine + 1-deoxy-D-xylulose 5-phosphate + L-tyrosine => 4-Hydroxy-benzyl alcohol + 4-Methyl-5-(2-phosphoethyl)-thiazole + L-alanine + AMP + CO2 + H2O + H+ + Diphosphate in the cytosol. thiazole phosphate synthesis, encoded by ERR2221104.contigs.RAST.CDS.2912 and unknown gene and ERR2221104.contigs.RAST.CDS.2913 and ERR2221104.contigs.RAST.CDS.2914 and (ERR2221104.contigs.RAST.CDS.1349 or ERR2221104.contigs.RAST.CDS.3048 or ERR2221104.contigs.RAST.CDS.1443) and unknown gene.
- ATP + Thiamin => AMP + H+ + Thiamine diphosphate in the cytosol. Thiamin Pyrophosphokinase (Ec 2.7.6.2), encoded by ERR2221104.contigs.RAST.CDS.365.

Genes: ERR2221104.contigs.RAST.CDS.952, ERR2221104.contigs.RAST.CDS.2564, ERR2221104.contigs.RAST.CDS.2562, ERR2221104.contigs.RAST.CDS.2912, ERR2221104.contigs.RAST.CDS.2913, ERR2221104.contigs.RAST.CDS.2914, ERR2221104.contigs.RAST.CDS.1349, ERR2221104.contigs.RAST.CDS.3048, ERR2221104.contigs.RAST.CDS.1443, ERR2221104.contigs.RAST.CDS.365, ERR2221104.contigs.RAST.CDS.2563

Subsystem: Thiamine metabolism